Phenylalanine, tyrosine and tryptophan biosynthesis - Frigidibacter mobilis
KEGG pathway daa00400
Organism: Frigidibacter mobilis (Prokaryotes > Bacteria > Alphaproteobacteria > Frigidibacter)
Genes are placed on KEGG's reference pathway by orthology. The organism may not use every step.
Class: Metabolism > Amino acid metabolism

## Shikimate pathway, phosphoenolpyruvate + erythrose-4P => chorismate (module M00022, complete in this genome)
1. Phosphoenolpyruvate + D-Erythrose 4-phosphate => 2-Dehydro-3-deoxy-D-arabino-heptonate 7-phosphate. Phosphoenolpyruvate + D-Erythrose 4-phosphate + H2O <=> 2-Dehydro-3-deoxy-D-arabino-heptonate 7-phosphate + Orthophosphate (R01826, EC 2.5.1.54). Catalysed by 3-deoxy-7-phosphoheptulonate synthase: AKL17_1905.
2. 2-Dehydro-3-deoxy-D-arabino-heptonate 7-phosphate => 3-Dehydroquinate. 2-Dehydro-3-deoxy-D-arabino-heptonate 7-phosphate <=> 3-Dehydroquinate + Orthophosphate (R03083, EC 4.2.3.4). Catalysed by 3-dehydroquinate synthase: AKL17_2788.
3. 3-Dehydroquinate <=> 3-Dehydroshikimate. 3-Dehydroquinate <=> 3-Dehydroshikimate + H2O (R03084, EC 4.2.1.10). Catalysed by 3-dehydroquinate dehydratase II: AKL17_2408.
4. 3-Dehydroshikimate <=> Shikimate. Shikimate + NADP+ <=> 3-Dehydroshikimate + NADPH + H+ (R02413, EC 1.1.1.25). Catalysed by shikimate dehydrogenase: AKL17_4533.
5. Shikimate => Shikimate 3-phosphate. ATP + Shikimate <=> ADP + Shikimate 3-phosphate (R02412, EC 2.7.1.71). Catalysed by shikimate kinase: AKL17_2789.
6. Shikimate 3-phosphate <=> 5-O-(1-Carboxyvinyl)-3-phosphoshikimate. Phosphoenolpyruvate + Shikimate 3-phosphate <=> Orthophosphate + 5-O-(1-Carboxyvinyl)-3-phosphoshikimate (R03460, EC 2.5.1.19). Catalysed by 3-phosphoshikimate 1-carboxyvinyltransferase: AKL17_0908.
7. 5-O-(1-Carboxyvinyl)-3-phosphoshikimate => Chorismate. 5-O-(1-Carboxyvinyl)-3-phosphoshikimate <=> Chorismate + Orthophosphate (R01714, EC 4.2.3.5). Catalysed by chorismate synthase: AKL17_4254.

## Tryptophan biosynthesis, chorismate => tryptophan (module M00023, complete in this genome)
1. Chorismate => Anthranilate. Chorismate + Ammonia <=> Anthranilate + Pyruvate + H2O (R00985, EC 4.1.3.27). Catalysed by anthranilate synthase component I: AKL17_1432; anthranilate synthase component II: AKL17_1429, AKL17_1430. Alternatively: Chorismate + L-Glutamine <=> Anthranilate + Pyruvate + L-Glutamate (R00986, EC 4.1.3.27). Catalysed by anthranilate synthase component I: AKL17_1432; anthranilate synthase component II: AKL17_1429, AKL17_1430.
2. Anthranilate <=> N-(5-Phospho-D-ribosyl)anthranilate. N-(5-Phospho-D-ribosyl)anthranilate + Diphosphate <=> Anthranilate + 5-Phospho-alpha-D-ribose 1-diphosphate (R01073, EC 2.4.2.18). Catalysed by anthranilate phosphoribosyltransferase: AKL17_1428.
3. N-(5-Phospho-D-ribosyl)anthranilate <=> 1-(2-Carboxyphenylamino)-1-deoxy-D-ribulose 5-phosphate (R03509, EC 5.3.1.24). Catalysed by phosphoribosylanthranilate isomerase: AKL17_0899.
4. 1-(2-Carboxyphenylamino)-1-deoxy-D-ribulose 5-phosphate <=> Indoleglycerol phosphate. 1-(2-Carboxyphenylamino)-1-deoxy-D-ribulose 5-phosphate <=> Indoleglycerol phosphate + CO2 + H2O (R03508, EC 4.1.1.48). Catalysed by indole-3-glycerol phosphate synthase: AKL17_1427.
5. Indoleglycerol phosphate <=> L-Tryptophan. L-Serine + Indoleglycerol phosphate <=> L-Tryptophan + D-Glyceraldehyde 3-phosphate + H2O (R02722, EC 4.2.1.20). Catalysed by tryptophan synthase alpha chain: AKL17_0890; tryptophan synthase beta chain: AKL17_0898.

## Phenylalanine biosynthesis, chorismate => phenylpyruvate => phenylalanine (module M00024, partly present)
1. Chorismate <=> Prephenate (R01715, EC 5.4.99.5). Catalysed by chorismate mutase: AKL17_0525.
2. Prephenate => Phenylpyruvate. Prephenate <=> Phenylpyruvate + H2O + CO2 (R01373, EC 4.2.1.51). Catalysed by prephenate dehydratase: AKL17_4741.
3. Phenylpyruvate <=> L-Phenylalanine. L-Phenylalanine + 2-Oxoglutarate <=> Phenylpyruvate + L-Glutamate (R00694, EC 2.6.1.1, 2.6.1.9). Catalysed by aspartate aminotransferase: AKL17_1244, AKL17_3605; aspartate aminotransferase: AKL17_0337; histidinol-phosphate aminotransferase: AKL17_3037, AKL17_2717, AKL17_0922.

## Tyrosine biosynthesis, chorismate => HPP => tyrosine (module M00025, partly present)
1. Chorismate <=> Prephenate. Reaction R01715 (AKL17_0525), as in step 1 of module M00024.
2. Prephenate <=> 3-(4-Hydroxyphenyl)pyruvate. Prephenate + NAD+ <=> 3-(4-Hydroxyphenyl)pyruvate + CO2 + NADH + H+ (R01728, EC 1.3.1.12). Catalysed by cyclohexadieny/prephenate dehydrogenase: AKL17_0923; prephenate dehydrogenase: AKL17_3385.
3. 3-(4-Hydroxyphenyl)pyruvate <=> L-Tyrosine. L-Tyrosine + 2-Oxoglutarate <=> 3-(4-Hydroxyphenyl)pyruvate + L-Glutamate (R00734, EC 2.6.1.1, 2.6.1.9). Catalysed by aspartate aminotransferase: AKL17_1244, AKL17_3605; aspartate aminotransferase: AKL17_0337; histidinol-phosphate aminotransferase: AKL17_3037, AKL17_2717, AKL17_0922.

## Further reactions
* L-Arogenate => L-Tyrosine. L-Arogenate + NAD+ <=> L-Tyrosine + CO2 + NADH + H+ (R00732, EC 1.3.1.43). Catalysed by cyclohexadieny/prephenate dehydrogenase: AKL17_0923.
* L-Arogenate => L-Phenylalanine. L-Arogenate <=> L-Phenylalanine + H2O + CO2 (R00691, EC 4.2.1.51). Catalysed by prephenate dehydratase: AKL17_4741.
* 3-Dehydroshikimate => 3,4-Dihydroxybenzoate. 3-Dehydroshikimate <=> 3,4-Dihydroxybenzoate + H2O (R01627, EC 4.2.1.118). Catalysed by 3-dehydroshikimate dehydratase: AKL17_3718.
* Shikimate <=> 3-Dehydroshikimate. Shikimate + NAD+ <=> 3-Dehydroshikimate + NADH + H+ (R06847, EC 1.1.1.24). Catalysed by quinate/shikimate dehydrogenase (NAD+): AKL17_3719.
* Indoleglycerol phosphate <=> Indole. Indoleglycerol phosphate <=> Indole + D-Glyceraldehyde 3-phosphate (R02340, EC 4.2.1.20). Catalysed by tryptophan synthase alpha chain: AKL17_0890; tryptophan synthase beta chain: AKL17_0898.
* Indole => L-Tryptophan. L-Serine + Indole <=> L-Tryptophan + H2O (R00674, EC 4.2.1.20). Catalysed by tryptophan synthase alpha chain: AKL17_0890; tryptophan synthase beta chain: AKL17_0898.
* Quinate <=> 3-Dehydroquinate. Quinate + NAD+ <=> 3-Dehydroquinate + NADH + H+ (R01872, EC 1.1.1.24). Catalysed by quinate/shikimate dehydrogenase (NAD+): AKL17_3719.

## Modules complete in this genome
* Shikimate pathway, phosphoenolpyruvate + erythrose-4P => chorismate (M00022)
* Tryptophan biosynthesis, chorismate => tryptophan (M00023)
